heme a biosynthesis

Organism: Carica papaya
Source: PapayaCyc enzyme list, placed on PMN pathways by enzyme name (computationally predicted pathway/genome database)

Identifier: PWY-7856
Pathway class: Heme Biosynthesis
Linked pathways: protoheme -> heme b biosynthesis II (oxygen-independent) -> heme b biosynthesis I (aerobic)
Evidence in the reference record: experimental

Reaction steps:
1. protoheme + (2E,6E)-farnesyl diphosphate + H2O => ferroheme o + diphosphate (EC 2.5.1.141; HEMEOSYN-RXN)
   enzyme: heme o biosynthesis, encoded by EVM.TU.SUPERCONTIG_20.28
2. ferroheme o + H2O + an oxidized electron carrier => ferroheme i + a reduced two electron carrier (RXN-18428)
   enzyme: heme a synthase, encoded by EVM.TU.SUPERCONTIG_97.88
3. ferroheme i + H2O + an oxidized electron carrier => hydroxyferroheme i + a reduced two electron carrier (RXN-18430)
   enzyme: heme a synthase, encoded by EVM.TU.SUPERCONTIG_97.88
4. hydroxyferroheme i => ferroheme a + H2O (RXN-18431; spontaneous)

Genes (2): EVM.TU.SUPERCONTIG_20.28, EVM.TU.SUPERCONTIG_97.88
